A KEGG organism pathway
Organism: Myotis davidii (David's myotis) (Eukaryotes > Animals > Mammals > Chiroptera)
Projected from a reference pathway through KEGG orthologs, so not all of it need apply to this organism.

Genes
- OXA1L (102761279): OXA1L, mitochondrial inner membrane protein [K03217]
- SRP54 (102764907): signal recognition particle 54 [K03106; EC 3.6.5.4]
- SEC61A2 (102755050): Sec61 translocon alpha 2 subunit [K10956]
- SEC61A1 (102770957): Sec61 translocon alpha 1 subunit [K10956]
- SEC61B (102768801): Sec61 translocon beta subunit [K09481]
- SEC61G (102763022): Sec61 translocon gamma subunit [K07342]
- SEC62 (102768630): SEC62 homolog, preprotein translocation factor [K12275]
- SEC63 (102752819): SEC63 homolog, protein translocation regulator [K09540]
- HSPA5 (102764844): heat shock protein family A (Hsp70) member 5 [K09490; EC 5.6.1.10]
- SRP9 (102767481): signal recognition particle 9 [K03109]
- SRP14 (102761379): signal recognition particle 14 [K03104]
- SRP72 (102770065): signal recognition particle 72 [K03108]
- SRP68 (102754684): signal recognition particle 68 [K03107]
- SRP19 (102751467): signal recognition particle 19 [K03105]
- 107182632: signal recognition particle 19 kDa protein-like [K03105]
- SRPRA (102762130): SRP receptor alpha subunit [K13431]
- SRPRB (102772762): SRP receptor beta subunit [K12272]
- GET3 (102774876): arsA arsenite transporter, ATP-binding, homolog 1 (bacterial) [K01551; EC 7.3.2.7, 7.3.-.-]
- GET4 (102763106): golgi to ER traffic protein 4 [K23387]
- UBL4A (102752217): ubiquitin like 4A [K23388]
- BAG6 (102760488): BCL2 associated athanogene 6 [K23390]
- SGTA (102774332): small glutamine rich tetratricopeptide repeat containing alpha [K16365]
- GET1 (102756065): tryptophan rich basic protein [K22384]
- TMEM208 (102754930): transmembrane protein 208 [K27164]
- SPCS1 (102766957): signal peptidase complex subunit 1 [K12946; EC 3.4.-.-]
- SPCS2 (102757596): signal peptidase complex subunit 2 [K12947; EC 3.4.-.-]
- SPCS3 (102770320): signal peptidase complex subunit 3 [K12948; EC 3.4.-.-]
- SEC11C (102752086): SEC11 homolog C, signal peptidase complex subunit [K13280; EC 3.4.21.89]
- SEC11A (102761418): SEC11 homolog A, signal peptidase complex subunit [K13280; EC 3.4.21.89]
- IMMP1L (102774036): inner mitochondrial membrane peptidase subunit 1 [K09647; EC 3.4.21.-]
- IMMP2L (102762138): inner mitochondrial membrane peptidase subunit 2 [K09648; EC 3.4.21.-]

The pathway described above: Protein export - Myotis davidii (David's myotis)
KEGG pathway myd03060
Class: Genetic Information Processing > Folding, sorting and degradation

The protein export is the active transport of proteins from the cytoplasm to the exterior of the cell, or to the periplasmic compartment in Gram-negative bacteria. The sec dependent pathway is the general protein export system that transports newly synthesized proteins into or across the cell membrane. The translocation channel is formed from a conserved trimeric membrane protein complex, called the Sec61/SecY complex. The twin-arginine translocation (Tat) pathway is another protein transport system that transports folded proteins in bacteria, archaea, and chloroplasts. Many Tat systems comprise three functionally different membrane proteins, TatA, TatB, and TatC, but TatA and TatE seem to have overlapping functions, with TatA having by far the more important role.
